S-adenosyl-L-methionine biosynthesis in Hoylesella buccalis ATCC 35310

Class: Amino-acid biosynthesis. Proteins placed by automatic annotation (unreviewed entries).

Sub-pathway: S-adenosyl-L-methionine from L-methionine
Step 1 of 1: methionine adenosyltransferase (EC 2.5.1.6). Genes: metK (HMPREF0650_0508, D1W8A9)
  L-methionine + ATP + H2O = S-adenosyl-L-methionine + phosphate + diphosphate [RHEA:21080]
